Lyases: carbon-carbon lyases (EC 4.1) in the metabolic network seed_Seed189518_1 of Leptospira interrogans serogroup Icterohaemorrhagiae serovar Lai (strain 56601)

- N-[(R)-4'-Phosphopantothenoyl]-L-cysteine carboxy-lyase (rxn02341): H(+) + N-[(R)-4-phosphopantothenoyl]-L-cysteine => CO2 + (R)-4'-phosphopantetheine [cytoplasm]. Genes: peg.3935. EC 4.1.1.36
- ATP:oxaloacetate carboxy-lyase (transphosphorylating;phosphoenolpyruvate-forming) (rxn00247): ATP + oxaloacetate => ADP + CO2 + phosphoenolpyruvate [cytoplasm]. Genes: peg.251. EC 4.1.1.49
- Uroporphyrinogen-III carboxy-lyase (rxn02288): 4 CO2 + coproporphyrinogen III <=> 4 H(+) + uroporphyrinogen III [cytoplasm]. Genes: peg.4376. EC 4.1.1.37
- 1-(5-phospho-D-ribosyl)-5-amino-4-imidazolecarboxylate carboxy-lyase (rxn02938): H(+) + 5-amino-1-(5-phospho-D-ribosyl)imidazole-4-carboxylate => 5-amino-1-(5-phospho-beta-D-ribosyl)imidazole + CO2 [cytoplasm]. Genes: peg.1462 and peg.1463. EC 4.1.1.21, 5.4.99.18
- R06903 (rxn04712): 2 H(+) + 2-methylnaphthalene + fumarate => Naphthyl-2-methyl-succinic acid [cytoplasm]. Genes: peg.226. EC 4.1.99.-
- (S)-3-hydroxy-3-methylglutaryl-CoA acetoacetate-lyase (acetyl-CoA-forming) (rxn00991): (3S)-3-hydroxy-3-methylglutaryl-CoA <=> acetyl-CoA + acetoacetate [cytoplasm]. Genes: peg.845. EC 4.1.3.4
- 1-(2-Carboxyphenylamino)-1-deoxy-D-ribulose-5-phosphate carboxy-lyase(cyclizing) (rxn02507): 1-(2-carboxyphenylamino)-1-deoxy-D-ribulose 5-phosphate + H(+) => CO2 + (1S,2R)-1-C-(indol-3-yl)glycerol 3-phosphate + H2O [cytoplasm]. Genes: peg.840. EC 4.1.1.48
- O-Succinylbenzoyl-CoA 1,4-dihydroxy-2-naphthoate-lyase (rxn02898): 2-succinylbenzoyl-CoA => CoA + 1,4-dihydroxy-2-naphthoate [cytoplasm]. EC 4.1.3.36
- Uroporphyrinogen I carboxy-lyase (rxn03384): coproporphyrinogen I + 4 CO2 <=> 4 H(+) + uroporphyrinogen I [cytoplasm]. Genes: peg.4376. EC 4.1.1.37
- Sedoheptulose 1,7-bisphosphate D-glyceraldehyde-3-phosphate-lyase (rxn01334): D-erythrose 4-phosphate + dihydroxyacetone phosphate <=> D-sedoheptulose 1,7-bisphosphate [cytoplasm]. Genes: peg.1532. EC 4.1.2.13
- chorismate pyruvate-lyase (amino-accepting; anthranilate-forming) (rxn00726): chorismate + NH4(+) => anthranilate + H(+) + pyruvate + H2O [cytoplasm]. Genes: peg.3627 and peg.3628. EC 4.1.3.27
- orotidine-5'-phosphate carboxy-lyase (UMP-forming) (rxn00710): orotidine 5'-phosphate + H(+) => UMP + CO2 [cytoplasm]. Genes: peg.4670. EC 4.1.1.23
- 3-octaprenyl-4-hydroxybenzoate carboxy-lyase (rxn03393): 4-hydroxy-3-(all-trans-octaprenyl)benzoate + H(+) => 2-all-trans-octaprenylphenol + CO2 [cytoplasm]. Genes: peg.2327 or peg.2335. EC 4.1.1.98
- D-fructose-1,6-bisphosphate D-glyceraldehyde-3-phosphate-lyase (glycerone-phosphate-forming) (rxn00786): beta-D-fructose 1,6-bisphosphate <=> D-glyceraldehyde 3-phosphate + dihydroxyacetone phosphate [cytoplasm]. Genes: peg.1532. EC 4.1.2.13
- (1S,2R)-1-C-(indol-3-yl)glycerol 3-phosphate D-glyceraldehyde-3-phosphate-lyase (rxn01682): D-glyceraldehyde 3-phosphate + indole <=> (1S,2R)-1-C-(indol-3-yl)glycerol 3-phosphate [cytoplasm]. Genes: peg.3287 and peg.3288. EC 4.1.2.8, 4.2.1.20
- S-adenosyl-L-methionine carboxy-lyase [(5-deoxy-5-adenosyl)(3-aminopropyl)methylsulfonium-forming] (rxn00127): S-adenosyl-L-methionine + H(+) => S-adenosyl 3-(methylsulfanyl)propylamine + CO2 [cytoplasm]. Genes: peg.4750. EC 4.1.1.50
- meso-2,6-diaminoheptanedioate carboxy-lyase (L-lysine-forming) (rxn00313): H(+) + meso-2,6-diaminopimelate => L-lysine + CO2 [cytoplasm]. Genes: peg.1047. EC 4.1.1.20
- D-ribulose 5-phosphate formate-lyase (L-3,4-dihydroxybutan-2-one 4-phosphate-forming) (rxn05040): D-ribulose 5-phosphate => 1-deoxy-L-glycero-tetrulose 4-phosphate + H(+) + formate [cytoplasm]. Genes: peg.1147. EC 4.1.99.12
- L-aspartate 1-carboxy-lyase (beta-alanine-forming) (rxn00346): L-aspartate + H(+) => CO2 + beta-alanine [cytoplasm]. Genes: peg.1729. EC 4.1.1.11
- 2-oxo-4-hydroxy-4-carboxy-5-ureidoimidazoline decarboxylase (rxn04456): (S)-2-oxo-4-hydroxy-4-carboxy-5-ureidoimidazoline + H(+) => CO2 + allantoin [cytoplasm]. EC 4.1.1.-
- 4-amino-4-deoxychorismate pyruvate-lyase (rxn03841): 4-amino-4-deoxychorismate => H(+) + pyruvate + 4-aminobenzoate [cytoplasm]. Genes: peg.110. EC 4.1.3.38
- Chorismate pyruvate-lyase (amino-accepting) (rxn00727): chorismate + L-glutamine => anthranilate + H(+) + pyruvate + L-glutamate [cytoplasm]. Genes: peg.3627 and peg.3628. EC 4.1.3.27
